L-tryptophan degradation via kynurenine pathway in Luteibacter rhizovicinus

Class: Amino-acid degradation. Proteins placed by automatic annotation (unreviewed entries).

Sub-pathway: L-kynurenine from L-tryptophan
Step 1 of 2: tryptophan 2,3-dioxygenase (EC 1.13.11.11). Genes: kynA (EC912_102145, A0A4R3YTE6)
  L-tryptophan + O2 = N-formyl-L-kynurenine [RHEA:24536]
